L-alanine degradation via transaminase pathway in Hydra vulgaris

Class: Amino-acid degradation. Proteins placed by automatic annotation (unreviewed entries).

Sub-pathway: pyruvate from L-alanine
Step 1 of 1: alanine transaminase (EC 2.6.1.2). Genes: GPT2 (T2M8C2)
  L-alanine + 2-oxoglutarate = pyruvate + L-glutamate [RHEA:19453]
